Pyrimidine biosynthesis in Brooklawnia sp. SH051

Genome GCF_030297015.1 (Actinomycetota); 9 of 10 orthologous groups present.

- PyrB, Asparta (COG0540; Hte carbamoyltransferase, catalytic subunit): QUE25_RS03410 (WP_286267581.1, 347 aa)
- AllB, Dihydroorotase (COG0044; EC 3.5.2.3): QUE25_RS06660 (WP_286268354.1, 466 aa), QUE25_RS12120 (WP_286265348.1, 421 aa)
- PyrD, Dihydroorotate dehydrogenase (COG0167; EC 1.3.5.2): QUE25_RS05975 (WP_286268232.1, 382 aa), QUE25_RS11505 (WP_286265104.1, 331 aa), QUE25_RS14500 (WP_286266244.1, 365 aa)
- PyrE, Orotate phosphoribosyltransferase (COG0461; EC 2.4.2.10): QUE25_RS05820 (WP_286268204.1, 179 aa)
- PyrF, Orotidine-5'-phosphate decarboxylase (COG0284; EC 4.1.1.23): QUE25_RS14505 (WP_286266247.1, 273 aa)
- Adk, Adenylate kinase (COG0563; EC 2.7.4.3): QUE25_RS11030 (WP_286264951.1, 192 aa)
- PyrH, Uridylate kinase (COG0528; EC 2.7.4.22): QUE25_RS02230 (WP_286268471.1, 238 aa)
- Ndk, Nucleoside diphosphate kinase (COG0105; EC 2.7.4.6): QUE25_RS12375 (WP_286265453.1, 139 aa)
- PyrG, CTP synthase (UTP-ammonia lyase) (COG0504; EC 6.3.4.2): QUE25_RS03525 (WP_286267621.1, 550 aa)
Not found in this genome: PyrC (COG0418)
